Basal transcription factors - Petromyzon marinus (sea lamprey)
KEGG pathway pmrn03022
Organism: Petromyzon marinus (sea lamprey) (Eukaryotes > Animals > other Vertebrates > Jawless fishes)
Genes are placed on KEGG's reference pathway by orthology. The organism may not use every step.
Class: Genetic Information Processing > Transcription

Genes:
* CDK7 (116950603): cyclin-dependent kinase 7 [K02202; EC 2.7.11.22, 2.7.11.23]
* 103091806: transcription initiation factor TFIID TATA-box-binding protein [K03120]
* TBPL1 (116945239): transcription initiation factor TFIID TATA-box-binding protein [K03120]
* GTF2A1 (116943377): transcription initiation factor TFIIA large subunit [K03122]
* GTF2A2 (116955026): transcription initiation factor TFIIA small subunit [K03123]
* GTF2B (116938968): transcription initiation factor TFIIB [K03124]
* 116958346: LOW QUALITY PROTEIN: transcription initiation factor TFIID subunit 1-like [K03125; EC 2.3.1.48, 2.7.11.1]
* TAF12 (116956541): transcription initiation factor TFIID subunit 12 [K03126]
* TAF13 (116957368): transcription initiation factor TFIID subunit 13 [K03127]
* TAF2 (116942602): transcription initiation factor TFIID subunit 2 [K03128]
* TAF5 (116944579): transcription initiation factor TFIID subunit 5 [K03130]
* TAF5L (116948487): transcription initiation factor TFIID subunit 5 [K03130]
* TAF6 (116957882): transcription initiation factor TFIID subunit 6-like isoform X1 [K03131]
* TAF7 (116958328): transcription initiation factor TFIID subunit 7 [K03132]
* TAF10 (116950442): transcription initiation factor TFIID subunit 10 [K03134]
* TAF11 (116947918): transcription initiation factor TFIID subunit 11 [K03135]
* GTF2E1 (116955645): transcription initiation factor TFIIE subunit alpha [K03136]
* GTF2E2 (116942183): transcription initiation factor TFIIE subunit beta [K03137]
* GTF2F1 (116948908): transcription initiation factor TFIIF subunit alpha [K03138]
* GTF2F2 (116956354): transcription initiation factor TFIIF subunit beta [K03139; EC 5.6.2.-]
* GTF2H1 (116958632): transcription initiation factor TFIIH subunit 1 [K03141]
* GTF2H3 (116939826): transcription initiation factor TFIIH subunit 3 [K03143]
* GTF2H4 (116940404): transcription initiation factor TFIIH subunit 4 [K03144]
* CCNH (116953612): cyclin H [K06634]
* MNAT1 (116943273): CDK-activating kinase assembly factor MAT1 [K10842]
* ERCC3 (116947296): general transcription and DNA repair factor IIH helicase subunit XPB [K10843; EC 5.6.2.4]
* ERCC2 (116947760): general transcription and DNA repair factor IIH helicase subunit XPD isoform X1 [K10844; EC 5.6.2.3]
* GTF2H5 (116947933): TFIIH basal transcription factor complex TTD-A subunit [K10845]
* 116956322: transcription initiation factor TFIID subunit 9 [K14535]
* TAF8 (116958716): transcription initiation factor TFIID subunit 8 [K14649]
* TAF3 (116947549): transcription initiation factor TFIID subunit 3 [K14650]
